Carbohydrate metabolism > nucleotide sugar biosynthesis > GDP-L-fucose biosynthesis > salvage biosynthesis
Triticum dicoccoides, MapMan bin assignment (PLAZA 5.0)

Identifier: 3.13.2.2
Parent bin: Carbohydrate metabolism > nucleotide sugar biosynthesis > GDP-L-fucose biosynthesis
Child terms with annotated genes: Carbohydrate metabolism > nucleotide sugar biosynthesis > GDP-L-fucose biosynthesis > salvage biosynthesis > bifunctional L-fucokinase and GDP-L-fucose pyrophosphorylase (2)

Carbohydrate metabolism > nucleotide sugar biosynthesis > GDP-L-fucose biosynthesis > salvage biosynthesis > bifunctional L-fucokinase and GDP-L-fucose pyrophosphorylase (2):
LOC119304223 LOC119292137
